# Glyoxylate and dicarboxylate metabolism - Leisingera sp. NJS204
KEGG pathway lej00630
Organism: Leisingera sp. NJS204 (Prokaryotes > Bacteria > Alphaproteobacteria > Leisingera)
Genes are placed on KEGG's reference pathway by orthology. The organism may not use every step.
Class: Metabolism > Carbohydrate metabolism

## Ethylmalonyl pathway (module M00373, complete in this genome)
1. Acetyl-CoA => Acetoacetyl-CoA. 2 Acetyl-CoA <=> CoA + Acetoacetyl-CoA (R00238, EC 2.3.1.9). Catalysed by acetyl-CoA C-acetyltransferase: ETW24_01485, ETW24_02525, ETW24_03975, ETW24_08230, ETW24_20655, ETW24_18660.
2. Acetoacetyl-CoA => (R)-3-Hydroxybutanoyl-CoA. (R)-3-Hydroxybutanoyl-CoA + NADP+ <=> Acetoacetyl-CoA + NADPH + H+ (R01977, EC 1.1.1.36). Catalysed by acetoacetyl-CoA reductase: phbB (ETW24_03970).
3. (R)-3-Hydroxybutanoyl-CoA => Crotonoyl-CoA. (R)-3-Hydroxybutanoyl-CoA <=> Crotonoyl-CoA + H2O (R03027, EC 4.2.1.55). Catalysed by 3-hydroxybutyryl-CoA dehydratase: ETW24_05990.
4. Crotonoyl-CoA => (2S)-Ethylmalonyl-CoA. (2S)-Ethylmalonyl-CoA + NADP+ <=> Crotonoyl-CoA + CO2 + NADPH + H+ (R09291, EC 1.3.1.85). Catalysed by crotonyl-CoA carboxylase/reductase: ccrA (ETW24_04250).
5. (2S)-Ethylmalonyl-CoA <=> (2R)-Ethylmalonyl-CoA (R09979, EC 5.1.99.1). Catalysed by methylmalonyl-CoA/ethylmalonyl-CoA epimerase: mce (ETW24_06270).
6. (2R)-Ethylmalonyl-CoA <=> (2S)-Methylsuccinyl-CoA (R09292, EC 5.4.99.63). Catalysed by ethylmalonyl-CoA mutase: ETW24_04235.
7. (2S)-Methylsuccinyl-CoA => 2-Methylfumaryl-CoA. (2S)-Methylsuccinyl-CoA + Electron-transferring flavoprotein <=> 2-Methylfumaryl-CoA + Reduced electron-transferring flavoprotein (R09293, EC 1.3.8.12). Catalysed by (2S)-methylsuccinyl-CoA dehydrogenase: ETW24_00805.
8. 2-Methylfumaryl-CoA => L-erythro-3-Methylmalyl-CoA. L-erythro-3-Methylmalyl-CoA <=> 2-Methylfumaryl-CoA + H2O (R05076, EC 4.2.1.148). Catalysed by 2-methylfumaryl-CoA hydratase: ETW24_04135.
9. L-erythro-3-Methylmalyl-CoA => Propanoyl-CoA + Glyoxylate. Propanoyl-CoA + Glyoxylate <=> L-erythro-3-Methylmalyl-CoA (R00934, EC 4.1.3.24). Catalysed by malyl-CoA/(S)-citramalyl-CoA lyase: ETW24_03080, ETW24_17910.
10. Glyoxylate <=> L-Malyl-CoA. L-Malyl-CoA <=> Acetyl-CoA + Glyoxylate (R00473, EC 4.1.3.24). Catalysed by malyl-CoA/(S)-citramalyl-CoA lyase: ETW24_03080, ETW24_17910.
11. L-Malyl-CoA => (S)-Malate. L-Malyl-CoA + H2O <=> (S)-Malate + CoA (R10612, EC 3.1.2.30). Catalysed by (3S)-malyl-CoA thioesterase: ETW24_04120.
12. From the product of step 9: Propanoyl-CoA => (S)-Methylmalonyl-CoA. ATP + Propanoyl-CoA + HCO3- <=> ADP + Orthophosphate + (S)-Methylmalonyl-CoA (R01859, EC 6.4.1.3). Catalysed by propionyl-CoA carboxylase alpha subunit: ETW24_07345; propionyl-CoA carboxylase beta subunit: ETW24_07315.
13. (S)-Methylmalonyl-CoA => (R)-Methylmalonyl-CoA. (R)-Methylmalonyl-CoA <=> (S)-Methylmalonyl-CoA (R02765, EC 5.1.99.1). Catalysed by methylmalonyl-CoA/ethylmalonyl-CoA epimerase: mce.
14. (R)-Methylmalonyl-CoA <=> Succinyl-CoA (R00833, EC 5.4.99.2). Catalysed by methylmalonyl-CoA mutase: ETW24_07365.

## Methylaspartate cycle (module M00740, partly present)
1. Oxaloacetate + Acetyl-CoA <=> Citrate. Citrate + CoA <=> Acetyl-CoA + H2O + Oxaloacetate (R00351, EC 2.3.3.1). Catalysed by citrate synthase: ETW24_10135.
2. Citrate <=> cis-Aconitate. Citrate <=> cis-Aconitate + H2O (R01325, EC 4.2.1.3). Catalysed by aconitate hydratase: acnA (ETW24_10775).
3. cis-Aconitate <=> Isocitrate. Isocitrate <=> cis-Aconitate + H2O (R01900, EC 4.2.1.3). Catalysed by aconitate hydratase: acnA.
4. Isocitrate => Oxalosuccinate. Isocitrate + NADP+ <=> Oxalosuccinate + NADPH + H+ (R01899, EC 1.1.1.42). Catalysed by isocitrate dehydrogenase: ETW24_05230.
5. Oxalosuccinate => 2-Oxoglutarate. Oxalosuccinate <=> 2-Oxoglutarate + CO2 (R00268, EC 1.1.1.42). Catalysed by isocitrate dehydrogenase: ETW24_05230.
6. 2-Oxoglutarate => L-Glutamate. L-Glutamate + NADP+ + H2O <=> 2-Oxoglutarate + Ammonia + NADPH + H+ (R00248, EC 1.4.1.3). Catalysed by glutamate dehydrogenase (NAD(P)+): ETW24_13785.
7. L-Glutamate => L-threo-3-Methylaspartate. Reaction R00262. No gene is listed for this step.
8. L-threo-3-Methylaspartate => Mesaconate. Reaction R03696. No gene is listed for this step.
9. Mesaconate => 2-Methylfumaryl-CoA. Reaction R10904. No gene is listed for this step.
10. 2-Methylfumaryl-CoA => L-erythro-3-Methylmalyl-CoA. Reaction R05076 (ETW24_04135), as in step 8 of module M00373.
11. L-erythro-3-Methylmalyl-CoA => Glyoxylate. Reaction R00934 (ETW24_03080, ETW24_17910), as in step 9 of module M00373.
12. Glyoxylate + Acetyl-CoA <=> L-Malyl-CoA. Reaction R00473 (ETW24_03080, ETW24_17910), as in step 10 of module M00373.
13. L-Malyl-CoA => (S)-Malate. Reaction R10612 (ETW24_04120), as in step 11 of module M00373.
14. (S)-Malate <=> Oxaloacetate. (S)-Malate + NAD+ <=> Oxaloacetate + NADH + H+ (R00342, EC 1.1.1.37). Catalysed by malate dehydrogenase: mdh (ETW24_04105).

## Further reactions
  2-Phosphoglycolate => Glycolate. 2-Phosphoglycolate + H2O <=> Glycolate + Orthophosphate (R01334, EC 3.1.3.18). Catalysed by phosphoglycolate phosphatase: ETW24_13885, ETW24_17250, ETW24_12855.
  Glycolate + Oxygen <=> Glyoxylate + Hydrogen peroxide (R00475, EC 1.1.3.15). Catalysed by glycolate dehydrogenase FAD-linked subunit: ETW24_16975; glycolate dehydrogenase FAD-binding subunit: ETW24_16970; glycolate dehydrogenase iron-sulfur subunit: glcF (ETW24_16965).
  Glyoxylate + L-Glutamate => 2-Oxoglutarate + Glycine. Glycine + 2-Oxoglutarate <=> Glyoxylate + L-Glutamate (R00372, EC 2.6.1.44). Catalysed by alanine-glyoxylate transaminase / serine-glyoxylate transaminase / serine-pyruvate transaminase: ETW24_21895.
  Glyoxylate => Glycine. L-Alanine + Glyoxylate <=> Pyruvate + Glycine (R00369, EC 2.6.1.44). Catalysed by alanine-glyoxylate transaminase / serine-glyoxylate transaminase / serine-pyruvate transaminase: ETW24_21895.
  Glycine => L-Serine. 5,10-Methylenetetrahydrofolate + Glycine + H2O <=> Tetrahydrofolate + L-Serine (R00945, EC 2.1.2.1). Catalysed by glycine hydroxymethyltransferase: ETW24_08135, ETW24_17875.
  L-Serine + Glyoxylate <=> Hydroxypyruvate + Glycine (R00588, EC 2.6.1.45). Catalysed by alanine-glyoxylate transaminase / serine-glyoxylate transaminase / serine-pyruvate transaminase: ETW24_21895.
  Hydroxypyruvate => D-Glycerate. D-Glycerate + NAD+ <=> Hydroxypyruvate + NADH + H+ (R01388, EC 1.1.1.26, 1.1.1.81). Catalysed by glyoxylate reductase: ETW24_05240; glyoxylate/hydroxypyruvate reductase: ETW24_01985, ETW24_14895.
  Hydroxypyruvate => D-Glycerate. D-Glycerate + NADP+ <=> Hydroxypyruvate + NADPH + H+ (R01392, EC 1.1.1.79, 1.1.1.81). Catalysed by glyoxylate/hydroxypyruvate reductase: ETW24_01985, ETW24_14895.
  Glycine => Ammonia. Glycine + Tetrahydrofolate + NAD+ <=> 5,10-Methylenetetrahydrofolate + Ammonia + CO2 + NADH + H+ (R01221, EC 1.4.1.27). Catalysed by glycine cleavage system P protein (glycine dehydrogenase): gcvP (ETW24_15560); dihydrolipoyl dehydrogenase: lpdA (ETW24_10355), lpdA (ETW24_04050), lpdA (ETW24_15530); glycine cleavage system T protein (aminomethyltransferase): tdm (ETW24_17925), ETW24_17980, gcvT (ETW24_15550), ETW24_22870; glycine cleavage system H protein: gcvH (ETW24_14905), gcvH (ETW24_15555).
  (S)-Malate <=> Glyoxylate. (S)-Malate + CoA <=> Acetyl-CoA + H2O + Glyoxylate (R00472, EC 2.3.3.9). Catalysed by malate synthase: ETW24_13035.
  Formate <=> CO2. Formate + NAD+ <=> H+ + CO2 + NADH (R00519, EC 1.17.1.9). Catalysed by formate dehydrogenase major subunit: ETW24_01365; formate dehydrogenase beta subunit: ETW24_01360.
  (S)-Malate => L-Malyl-CoA. ATP + (S)-Malate + CoA <=> ADP + Orthophosphate + L-Malyl-CoA (R01256, EC 6.2.1.9). Catalysed by malate-CoA ligase subunit alpha: sucD (ETW24_17890); malate-CoA ligase subunit beta: ETW24_17895.
  Glycolate <=> Glyoxylate. Glycolate + NADP+ <=> Glyoxylate + NADPH + H+ (R00465, EC 1.1.1.79). Catalysed by glyoxylate/hydroxypyruvate reductase: ETW24_01985, ETW24_14895.
  Glycolate => Glyoxylate. Glycolate + Acceptor <=> Glyoxylate + Reduced acceptor (R00476, EC 1.1.99.14). Catalysed by glycolate dehydrogenase FAD-linked subunit: ETW24_16975; glycolate dehydrogenase FAD-binding subunit: ETW24_16970; glycolate dehydrogenase iron-sulfur subunit: glcF.
  Glycolate <=> Glyoxylate. Glycolate + NAD+ <=> Glyoxylate + NADH + H+ (R00717, EC 1.1.1.26). Catalysed by glyoxylate reductase: ETW24_05240.
  L-Glutamate => L-Glutamine. ATP + L-Glutamate + Ammonia <=> ADP + Orthophosphate + L-Glutamine (R00253, EC 6.3.1.2). Catalysed by glutamine synthetase: ETW24_11975, ETW24_11985, ETW24_14910, ETW24_04400, ETW24_04505, glnA (ETW24_10700).
  D-Glycerate => 2-Phospho-D-glycerate. D-Glycerate + ATP <=> 2-Phospho-D-glycerate + ADP (R08572, EC 2.7.1.165). Catalysed by glycerate 2-kinase: ETW24_17915.
  Acetate => Acetyl-CoA. ATP + Acetate + CoA <=> AMP + Diphosphate + Acetyl-CoA (R00235, EC 6.2.1.1). Catalysed by acetyl-CoA synthetase: acs (ETW24_08765), ETW24_12820.
  4-Hydroxy-2-oxoglutarate <=> Pyruvate + Glyoxylate (R00470, EC 4.1.3.42). Catalysed by 2-dehydro-3-deoxyphosphogluconate aldolase / (4S)-4-hydroxy-2-oxoglutarate aldolase: eda (ETW24_16475).
  N-Formylderivatives => Formate. N-Formyl-L-glutamate + H2O <=> Formate + L-Glutamate (R00525, EC 3.5.1.68). Catalysed by N-formylglutamate deformylase: hutG (ETW24_21235).
  N-Formylderivatives => Formate. L-Formylkynurenine + H2O <=> Formate + L-Kynurenine (R01959, EC 3.5.1.9). Catalysed by arylformamidase: ETW24_16935.
  meso-Tartaric acid <=> 2-Hydroxy-3-oxosuccinate. meso-Tartaric acid + NAD+ <=> 2-Hydroxy-3-oxosuccinate + NADH + H+ (R02545, EC 1.1.1.93). Catalysed by tartrate dehydrogenase/decarboxylase / D-malate dehydrogenase: ETW24_01325.
  (R,R)-Tartaric acid <=> 2-Hydroxy-3-oxosuccinate. (R,R)-Tartaric acid + NAD+ <=> 2-Hydroxy-3-oxosuccinate + NADH + H+ (R06180, EC 1.1.1.93). Catalysed by tartrate dehydrogenase/decarboxylase / D-malate dehydrogenase: ETW24_01325.

## Modules complete in this genome
  Ethylmalonyl pathway (M00373)
  Propanoyl-CoA metabolism, propanoyl-CoA => succinyl-CoA (M00741)
  Glycine cleavage system (M00621)
